A KEGG organism pathway
Organism: Pseudomonas palleroniana (Prokaryotes > Bacteria > other Gammaproteobacteria > Pseudomonas)
The steps and any description are KEGG's general ones. This genome's genes are matched to them by orthology.

Reaction sequence 1
(1) Pyruvate + Thiamin diphosphate => 2-(alpha-Hydroxyethyl)thiamine diphosphate. Pyruvate + Thiamin diphosphate <=> 2-(alpha-Hydroxyethyl)thiamine diphosphate + CO2 (R00014, EC 1.2.4.1). Catalysed by pyruvate dehydrogenase E1 component: aceE (LDL65_00245), aceE (LDL65_13570), mdeB (LDL65_23585).
(2) 2-(alpha-Hydroxyethyl)thiamine diphosphate + Enzyme N6-(lipoyl)lysine <=> [Dihydrolipoyllysine-residue acetyltransferase] S-acetyldihydrolipoyllysine + Thiamin diphosphate (R03270, EC 1.2.4.1). Catalysed by pyruvate dehydrogenase E1 component: aceE, mdeB.
(3) [Dihydrolipoyllysine-residue acetyltransferase] S-acetyldihydrolipoyllysine <=> Acetyl-CoA + Enzyme N6-(dihydrolipoyl)lysine. Acetyl-CoA + Enzyme N6-(dihydrolipoyl)lysine <=> CoA + [Dihydrolipoyllysine-residue acetyltransferase] S-acetyldihydrolipoyllysine (R02569, EC 2.3.1.12). Catalysed by pyruvate dehydrogenase E2 component (dihydrolipoyllysine-residue acetyltransferase): aceF (LDL65_13565), LDL65_27650.
- Alternative to steps 1-3: Pyruvate => Acetyl-CoA. Pyruvate + CoA + NAD+ <=> Acetyl-CoA + CO2 + NADH + H+ (R00209, EC 1.2.1.104). Catalysed by pyruvate dehydrogenase E1 component: aceE, mdeB; dihydrolipoyl dehydrogenase: lpdA (LDL65_00555), lpdA (LDL65_20170); pyruvate dehydrogenase E2 component (dihydrolipoyllysine-residue acetyltransferase): aceF, LDL65_27650.
(4) Enzyme N6-(dihydrolipoyl)lysine <=> Enzyme N6-(lipoyl)lysine. Enzyme N6-(dihydrolipoyl)lysine + NAD+ <=> Enzyme N6-(lipoyl)lysine + NADH + H+ (R07618, EC 1.8.1.4). Catalysed by dihydrolipoyl dehydrogenase: lpdA.

Reaction sequence 2 (genes listed for only part of it)
(1) Phosphoenolpyruvate => Oxaloacetate. Orthophosphate + Oxaloacetate <=> H2O + Phosphoenolpyruvate + CO2 (R00345, EC 4.1.1.31). Catalysed by phosphoenolpyruvate carboxylase: ppc (LDL65_17330).
(2) Oxaloacetate <=> (S)-Malate. Reaction R00343. No gene is listed for this step.
(3) (S)-Malate <=> Pyruvate + CO2. (S)-Malate + NADP+ <=> Pyruvate + CO2 + NADPH + H+ (R00216, EC 1.1.1.40). Catalysed by malate dehydrogenase (oxaloacetate-decarboxylating)(NADP+): LDL65_13295.
(4) Pyruvate <=> Phosphoenolpyruvate. Reaction R00206. No gene is listed for this step.

Further reactions
- Acetyl-CoA <=> Acetyl phosphate. Acetyl-CoA + Orthophosphate <=> CoA + Acetyl phosphate (R00230, EC 2.3.1.8). Catalysed by phosphate acetyltransferase: pta (LDL65_15120).
- Pyruvate <=> Phosphoenolpyruvate. ATP + Pyruvate + H2O <=> AMP + Phosphoenolpyruvate + Orthophosphate (R00199, EC 2.7.9.2). Catalysed by pyruvate, water dikinase: ppsA (LDL65_03350).
- Phosphoenolpyruvate => Pyruvate. ATP + Pyruvate <=> ADP + Phosphoenolpyruvate (R00200, EC 2.7.1.40). Catalysed by pyruvate kinase: pyk (LDL65_05310), pyk (LDL65_20060).
- Acetate <=> Acetyl adenylate. ATP + Acetate <=> Diphosphate + Acetyl adenylate (R00316, EC 6.2.1.1). Catalysed by acetyl-CoA synthetase: acs (LDL65_04285), acs (LDL65_06750), LDL65_21650, LDL65_27560.
- Acetyl adenylate <=> Acetyl-CoA. Acetyl adenylate + CoA <=> AMP + Acetyl-CoA (R00236, EC 6.2.1.1). Catalysed by acetyl-CoA synthetase: acs, LDL65_21650, LDL65_27560.
- Acetyl-CoA => Acetoacetyl-CoA. 2 Acetyl-CoA <=> CoA + Acetoacetyl-CoA (R00238, EC 2.3.1.9). Catalysed by acetyl-CoA C-acetyltransferase: LDL65_03550, LDL65_14495, LDL65_21115, LDL65_22135, LDL65_25760, LDL65_26885.
- Acetyl-CoA => (S)-Malate. (S)-Malate + CoA <=> Acetyl-CoA + H2O + Glyoxylate (R00472, EC 2.3.3.9). Catalysed by malate synthase: LDL65_08615.
- Pyruvate => Oxaloacetate. ATP + Pyruvate + HCO3- <=> ADP + Orthophosphate + Oxaloacetate (R00344, EC 6.4.1.1). Catalysed by pyruvate carboxylase subunit A: LDL65_10810; pyruvate carboxylase subunit B: oadA (LDL65_10805).
- Oxaloacetate => Pyruvate. Oxaloacetate <=> Pyruvate + CO2 (R00217, EC 4.1.1.112). Catalysed by oxaloacetate decarboxylase: LDL65_25405.
- Pyruvate => Acetate. Pyruvate + Ubiquinone + H2O <=> Acetate + Ubiquinol + CO2 (R03145, EC 1.2.5.1). Catalysed by pyruvate dehydrogenase (quinone): poxB (LDL65_22975).
- Acetate <=> Acetyl-CoA. Succinyl-CoA + Acetate <=> Acetyl-CoA + Succinate (R10343, EC 2.8.3.18). Catalysed by succinyl-CoA:acetate CoA-transferase: LDL65_11680.
- Acetyl-CoA => Malonyl-CoA. ATP + Acetyl-CoA + HCO3- <=> ADP + Orthophosphate + Malonyl-CoA (R00742, EC 6.4.1.2). Catalysed by acetyl-CoA carboxylase, biotin carboxylase subunit: accC (LDL65_14320); acetyl-CoA carboxylase carboxyl transferase subunit alpha: LDL65_17550; acetyl-CoA carboxylase carboxyl transferase subunit beta: accD (LDL65_01270); acetyl-CoA carboxylase biotin carboxyl carrier protein: accB (LDL65_14325).
- Acetyl-CoA => alpha-Isopropylmalate. alpha-Isopropylmalate + CoA <=> Acetyl-CoA + 3-Methyl-2-oxobutanoic acid + H2O (R01213, EC 2.3.3.13). Catalysed by 2-isopropylmalate synthase: leuA (LDL65_05810).
- (R)-Lactate => Pyruvate. (R)-Lactate + Acceptor <=> Pyruvate + Reduced acceptor (R00297, EC 1.1.99.6). Catalysed by D-lactate dehydrogenase: LDL65_06935.
- (R)-Lactate <=> Pyruvate. (R)-Lactate + NAD+ <=> Pyruvate + NADH + H+ (R00704, EC 1.1.1.28). Catalysed by D-lactate dehydrogenase: LDL65_28115.
- Oxaloacetate <=> Phosphoenolpyruvate. ATP + Oxaloacetate <=> ADP + Phosphoenolpyruvate + CO2 (R00341, EC 4.1.1.49). Catalysed by phosphoenolpyruvate carboxykinase (ATP): LDL65_12580.
- Phosphoenolpyruvate => Pyruvate. Nucleoside triphosphate + Pyruvate <=> NDP + Phosphoenolpyruvate (R02320, EC 2.7.1.40). Catalysed by pyruvate kinase: pyk.
- (S)-Malate <=> Fumarate. (S)-Malate <=> Fumarate + H2O (R01082, EC 4.2.1.2). Catalysed by fumarate hydratase, class I: LDL65_05320; fumarate hydratase, class II: LDL65_01765, LDL65_15685.
- (S)-Malate <=> Oxaloacetate. (S)-Malate + FAD <=> Oxaloacetate + FADH2 (R01257, EC 1.1.5.4). Catalysed by malate dehydrogenase (quinone): mqo (LDL65_15830), mqo (LDL65_19290).
- Ethanol <=> Acetaldehyde. Ethanol + NADP+ <=> Acetaldehyde + NADPH + H+ (R00746, EC 1.1.1.2). Catalysed by alcohol dehydrogenase (NADP+): LDL65_03670.
- Acetaldehyde <=> Acetate. Acetaldehyde + NAD+ + H2O <=> Acetate + NADH + H+ (R00710, EC 1.2.1.3). Catalysed by aldehyde dehydrogenase (NAD+): LDL65_03220.
- Acetaldehyde <=> Acetate. Acetaldehyde + NADP+ + H2O <=> Acetate + NADPH + H+ (R00711, EC 1.2.1.-). Catalysed by aldehyde dehydrogenase: LDL65_00435, LDL65_07630.
- Ethanol <=> Acetaldehyde. Ethanol + NAD+ <=> Acetaldehyde + NADH + H+ (R00754, EC 1.1.1.1). Catalysed by S-(hydroxymethyl)glutathione dehydrogenase / alcohol dehydrogenase: LDL65_17590; alcohol dehydrogenase: yiaY (LDL65_18145).
- (R)-S-Lactoylglutathione => (R)-Lactate. (R)-S-Lactoylglutathione + H2O <=> Glutathione + (R)-Lactate (R01736, EC 3.1.2.6). Catalysed by hydroxyacylglutathione hydrolase: gloB (LDL65_22905).
- (R)-Lactaldehyde <=> Methylglyoxal. (R)-Lactaldehyde + NAD+ <=> Methylglyoxal + NADH + H+ (R02527, EC 1.1.1.79). Catalysed by glyoxylate/hydroxypyruvate reductase: LDL65_03155.
- Methylglyoxal => Pyruvate. Methylglyoxal + NAD+ + H2O <=> Pyruvate + NADH + H+ (R00203, EC 1.2.1.22). Catalysed by lactaldehyde dehydrogenase / glycolaldehyde dehydrogenase: aldA (LDL65_23675).
- (S)-Lactaldehyde => (S)-Lactate. (S)-Lactaldehyde + NAD+ + H2O <=> (S)-Lactate + NADH + H+ (R01446, EC 1.2.1.22). Catalysed by lactaldehyde dehydrogenase / glycolaldehyde dehydrogenase: aldA.
- (R)-S-Lactoylglutathione <=> Methylglyoxal. (R)-S-Lactoylglutathione <=> Glutathione + Methylglyoxal (R02530, EC 4.4.1.5). Catalysed by lactoylglutathione lyase: gloA (LDL65_25930).
- Ethanol <=> Acetaldehyde. Ethanol + 2 Ferricytochrome c <=> 2 Ferrocytochrome c + Acetaldehyde + 2 H+ (R05198, EC 1.1.2.8). Catalysed by alcohol dehydrogenase (cytochrome c): LDL65_00440.

Other genes on the map
- LDL65_16120: D-glycerate dehydrogenase [K00090; EC 1.1.1.79, 1.1.1.81, 1.1.1.215]
- LDL65_09610: fumarylacetoacetate hydrolase family protein [K29029; EC 5.3.2.2]
- lldD (LDL65_01720): FMN-dependent L-lactate dehydrogenase LldD [K29125; EC 1.1.5.15]
- LDL65_11405: cytochrome c [K06150; EC 1.1.99.3]
- LDL65_21745: cytochrome c [K06150; EC 1.1.99.3]
- LDL65_27295: alpha-hydroxy-acid oxidizing protein [K29125; EC 1.1.5.15]

Name of this pathway: Pyruvate metabolism - Pseudomonas palleroniana
KEGG pathway ppae00620
Class: Metabolism > Carbohydrate metabolism

Modules complete in this genome
- Pyruvate oxidation, pyruvate => acetyl-CoA (M00307)
